Kinin-Kallikrein pathway
Organism: Rattus norvegicus. WikiPathways WP5089.
This pathway was inferred from Homo sapiens pathway WP5089.gpml (WP5089_r139850) with a 87.0% conversion rate.
Classified as: kallikrein-kinin cascade pathway

Kinin-Kallikrein pathway for bradykinin formation that leads to bradykinin receptor 1 (BDKRB1) and receptor 2 (BDKRB2) activation in Homo sapiens starting from FXII.

Steps of the pathway (the order is not curated; it follows the arrows of the diagram):
1. Serping1 -| F12
2. F12 -> Kng2l1
3. Kng2l1 -> Klkb1
4. Klkb1 -> Bradykinin
5. Bradykinin -> Des-arg(9)-bradykinin (catalysed by Cpn1)
6. Bradykinin -> Bdkrb2
7. Des-arg(9)-bradykinin -> Bdkrb1

Gene products (7): Serping1, Klkb1, F12, Cpn1, Bdkrb1, Bdkrb2, Kng2

Small molecules: Des-arg(9)-bradykinin

Diagram labels: Blood vessel
References:
- Bryant JW et al. (2009) Human plasma kallikrein-kinin system: physiological and biochemical parameters. Cardiovasc Hematol Agents Med Chem. PMID 19689262
- Garvin MR et al. (2020) A mechanistic model and therapeutic interventions for COVID-19 involving a RAS-mediated bradykinin storm. Elife. PMID 32633718